Sulfur metabolism in Klebsiella oxytoca CAV1335
Subsystem of AGORA2 Klebsiella oxytoca CAV1335, a genome-scale metabolic model of Klebsiella oxytoca CAV1335, version 2.01. It holds 7 reactions and 10 genes.
Reactions are grouped by the subsystem they have in other AGORA2 strains.

1. Sulfate adenyltransferase, EC 2.7.7.4
   ATP + GTP + H2O + sulfate -> 5-adenylyl sulfate(2-) + GDP + phosphate + Diphosphate  (cytoplasm)
   Genes: Klebsiella_oxytoca_CAV1335__.RAST.CDS.4772 and Klebsiella_oxytoca_CAV1335__.RAST.CDS.4773

2. sulfite reductase (NADPH2), EC 1.8.2.2
   3 H2O + Hydrogen sulfide + 3 NADP+ <-> 5 H+ + 3 NADPH + Sulfite  (cytoplasm)
   Genes: Klebsiella_oxytoca_CAV1335__.RAST.CDS.4759 and Klebsiella_oxytoca_CAV1335__.RAST.CDS.4760

3. Thiosulfate Sulfurtransferase, EC 2.8.1.1
   hydrogen cyanide + thiosulfate(2-) <-> H+ + Sulfite + thiocyanate  (cytoplasm)
   Genes: Klebsiella_oxytoca_CAV1335__.RAST.CDS.3922

4. Taurine dioxygenase, EC 1.14.11.17
   2-Oxoglutarate + O2 + Taurine -> Aminoacetaldehyde + CO2 + H+ + Sulfite + Succinate  (cytoplasm)
   Genes: Klebsiella_oxytoca_CAV1335__.RAST.CDS.2335

5. FMN-dependent monooxygenase taurine
   Reduced FMN + O2 + Taurine -> Aminoacetaldehyde + FMN + H2O + H+ + Sulfite  (cytoplasm)
   Genes: Klebsiella_oxytoca_CAV1335__.RAST.CDS.112 or Klebsiella_oxytoca_CAV1335__.RAST.CDS.4730

6. AMP,sulfite:thioredoxin-disulfide oxidoreductase(adenosine-5-phosphosulfate-forming), EC 1.8.4.10
   H2O + Phosphoadenosine phosphosulfate + Reduced thioredoxin -> AMP + 2 H+ + phosphate + Sulfite + Oxidized thioredoxin  (cytoplasm)
   Genes: Klebsiella_oxytoca_CAV1335__.RAST.CDS.4761 and unknown gene

7. Thioredoxin reductase (EC 1.8.1.9)
   H+ + NADPH + Oxidized thioredoxin <-> NADP+ + Reduced thioredoxin  (cytoplasm)
   Genes: Klebsiella_oxytoca_CAV1335__.RAST.CDS.1529